One subsystem of Gut microbiome atlas model msp_1298, a genome-scale metabolic model of unclassified Clostridiales 5 (metagenomic species pangenome msp_1298): 10 reactions.
The model file names no subsystems; reactions are grouped by the subsystem or pathway that their identifiers have in BiGG, VMH, KEGG or MetaCyc, so a group may be only a fragment of its pathway.

1. 5,6,7,8-Tetrahydrofolate:NAD+ oxidoreductase, EC 1.5.1.3
   NADH + H+ + Dihydrofolate => NAD + Tetrahydrofolate  (cytosol)

2. Formate:tetrahydrofolate ligase (ADP-forming), EC 3.5.4.9, 6.3.4.3
   ATP + Formate + Tetrahydrofolate => ADP + Phosphate + 10-Formyltetrahydrofolate  (cytosol)

3. 10-Formyltetrahydrofolate:L-methionyl-tRNA N-formyltransferase, EC 2.1.2.9
   10-Formyltetrahydrofolate + L-Methionyl-tRNA => H+ + Tetrahydrofolate + N-Formylmethionyl-tRNA  (cytosol)

4. dihydrofolate reductase, EC 1.5.1.3
   2 NADP + Tetrahydrofolate => 2 NADPH + 2 H+ + Folate  (cytosol)

5. 5,6,7,8-Tetrahydrofolate:NAD+ oxidoreductase, EC 1.5.1.3
   2 NAD + Tetrahydrofolate <=> 2 NADH + 2 H+ + Folate  (cytosol)

6. 5,6,7,8-Tetrahydrofolate:NADP+ oxidoreductase, EC 1.5.1.3
   NADPH + H+ + Dihydrofolate => NADP + Tetrahydrofolate  (cytosol)

7. Dihydrofolate:NAD+ oxidoreductase, EC 1.5.1.3
   NAD + Dihydrofolate => NADH + H+ + Folate  (cytosol)

8. Dihydrofolate:NADP+ oxidoreductase, EC 1.5.1.3
   NADP + Dihydrofolate => NADPH + H+ + Folate  (cytosol)

9. rxn03005, EC 2.1.2.2
   H2O + 5-10-Methenyltetrahydrofolate + GAR => 2 H+ + Tetrahydrofolate + N-Formyl-GAR  (cytosol)

10. 5-methyltetrahydrofolate:NAD+ oxidoreductase, EC 1.5.1.20
   NADH + H+ + 5-10-Methylenetetrahydrofolate => NAD + 5-Methyltetrahydrofolate  (cytosol)

Subsystem: One carbon pool by folate